Organism: Sesamum indicum
Source: PlantRegMap
Method: promoter motif matches that lie in conserved elements or pass the FunTFBS conservation filter

Targets with a functional binding site (FunTFBS) (6):
LOC105174287, LOC105175958, LOC105167033, LOC105157192, LOC105174289, LOC105159320

Targets with a motif in a conserved element (2):
LOC105166669, LOC105170646

Regulon: LOC105171079 targets
